Clusters of the STRING functional association network
Organism: Helianthus annuus

Mixed, incl. Microtubule bundle formation, and Peptidase S33: A0A251RQH5, A0A251RT48, A0A251SET6, A0A251SIW5, A0A251SPJ9, A0A251SZI5, A0A251T4E9, HERK1, A0A251ULD6, A0A251UVQ4, A0A251VNH9
Mixed, incl. Peptidase S33, and Microtubule bundle formation: A0A251RT48, A0A251SPJ9, A0A251T4E9, HERK1, A0A251ULD6
Sphingolipid de novo biosynthesis, and Lipid kinase activity: A0A251RLA8, A0A251RPK5, ORML2, A0A251RVW2, A0A251RWA2, CERK1, A0A251S040, ASCL1, A0A251SBJ6, A0A251SDT2, A0A251SG47, A0A251SLX7, A0A251SUE6, A0A251T0W8, A0A251T7A0, A0A251T9P5, ATLCBK1, A0A251TDP6, A0A251TEI6, A0A251TFB9, A0A251TGI3, A0A251THT9, A0A251TKL1, MED20, A0A251TVQ5, LCB2, DPL1, A0A251U1K3, A0A251U3S6, A0A251U565, LAG13, A0A251U9G8, A0A251UCU5, A0A251UF93, AtIPCS3, A0A251ULJ1, LCB1B, A0A251ULX3, LCB1A, A0A251UNH3, A0A251UQK9, ATLCB1, A0A251USS5, A0A251VH00, A0A251VL75, A0A251VLM2, A0A251VNL9, A0A251VRA6, A0A251VRZ3, A0A251VTG0
Sphingolipid metabolism, and ORMDL family: A0A251RLA8, ORML2, A0A251RVW2, CERK1, A0A251S040, ASCL1, A0A251SBJ6, A0A251SDT2, A0A251SG47, A0A251SLX7, A0A251SUE6, A0A251T0W8, A0A251T7A0, A0A251T9P5, ATLCBK1, A0A251TDP6, A0A251TEI6, A0A251TFB9, A0A251TGI3, A0A251THT9, A0A251TKL1, MED20, A0A251TVQ5, LCB2, DPL1, A0A251U1K3, LAG13, A0A251U9G8, A0A251UCU5, A0A251UF93, A0A251ULJ1, LCB1B, A0A251ULX3, LCB1A, A0A251UNH3, A0A251UQK9, ATLCB1, A0A251USS5, A0A251VH00, A0A251VL75, A0A251VLM2, A0A251VRA6, A0A251VRZ3, A0A251VTG0
Sphingolipid metabolism, and sphinganine-1-phosphate aldolase activity: A0A251RVW2, CERK1, A0A251S040, A0A251SDT2, A0A251SG47, A0A251SLX7, A0A251SUE6, A0A251T0W8, A0A251T7A0, A0A251T9P5, ATLCBK1, A0A251TDP6, A0A251TEI6, A0A251TFB9, A0A251TGI3, MED20, DPL1, A0A251U1K3, A0A251U9G8, A0A251UF93, A0A251ULX3, A0A251VL75, A0A251VLM2, A0A251VRA6, A0A251VRZ3, A0A251VTG0
Sphingolipid metabolism: A0A251RVW2, CERK1, A0A251S040, A0A251SDT2, A0A251SLX7, A0A251SUE6, A0A251T0W8, A0A251T7A0, A0A251T9P5, A0A251TEI6, A0A251TFB9, A0A251TGI3, DPL1, A0A251U9G8, A0A251ULX3, A0A251VL75, A0A251VLM2, A0A251VTG0
Sphingolipid metabolism: A0A251RVW2, A0A251S040, A0A251SUE6, A0A251T0W8, A0A251T7A0, A0A251TEI6, A0A251TFB9, A0A251TGI3, DPL1, A0A251VL75, A0A251VLM2, A0A251VTG0
Mixed, incl. Alkaline ceramidase, plant, and Sphinganine kinase activity: A0A251RVW2, A0A251SUE6, A0A251T0W8, A0A251TEI6, A0A251TGI3, A0A251VLM2
Ceramide kinase activity, and Beta-glucosidase GBA2-type: CERK1, A0A251SDT2, A0A251SLX7, A0A251T9P5, A0A251U9G8, A0A251ULX3
sphinganine-1-phosphate aldolase activity, and YegS/DAGK, C-terminal domain: A0A251SG47, MED20, A0A251U1K3, A0A251UF93, A0A251VRA6, A0A251VRZ3
Palmitoyltransferase complex, and C-palmitoyltransferase activity: A0A251RLA8, ORML2, A0A251SBJ6, A0A251THT9, A0A251TKL1, A0A251TVQ5, LCB2, A0A251UCU5, A0A251ULJ1, LCB1B, LCB1A, A0A251UNH3, A0A251UQK9, ATLCB1, A0A251USS5, A0A251VH00
Palmitoyltransferase complex, and C-palmitoyltransferase activity: A0A251RLA8, ORML2, A0A251TVQ5, LCB2, A0A251UCU5, A0A251ULJ1, LCB1B, A0A251UNH3, A0A251UQK9, A0A251USS5, A0A251VH00
C-palmitoyltransferase activity, and ORMDL family: ORML2, A0A251TVQ5, A0A251UNH3, A0A251UQK9, A0A251USS5
Palmitoyltransferase complex: A0A251RLA8, LCB2, A0A251UCU5, A0A251ULJ1, LCB1B
Mixed, incl. Linoleic acid (LA) metabolism, and Sphingosine N-acyltransferase activity: A0A251RSN0, SLD1, FAH1-2, LAG1, A0A251T1R2, A0A251T6W5, A0A251TIA9, A0A251TU14, A0A251TUV4, A0A251TZ37, A0A251UR43, SLD1-2
Mixed, incl. Linoleic acid (LA) metabolism, and Fatty acid alpha-hydroxylase activity: A0A251RSN0, FAH1-2, A0A251T6W5, A0A251TU14, A0A251TUV4, SLD1-2
Ceramidase activity, and Protein of unknown function (DUF642): A0A251RUF0, A0A251SRK1, A0A251T5I5, A0A251TJ93, A0A251UJC5, A0A251V4W7
Transmembrane protein 135, and PHO1, SPX domain: A0A251T7U5, A0A251TVR9, A0A251U0H3, A0A251U2R6, A0A251U3I6
Mixed, incl. Ribosomal protein L25, and Ribosomal protein S18, conserved site: rps14, A0A251SIR5, A0A251U7Z3, A0A251UU59, A0A251V660
Mixed, incl. Primary amino compound metabolic process, and Tryptophan transport: A0A251RL01, A0A251RL38, A0A251RL95, A0A251S7R4, A0A251SCI2, A0A251SCU7, A0A251SKT3, A0A251SNL4, A0A251SRU5, A0A251TK52, RPD1, A0A251U3V7, A0A251U596, A0A251UCV3, A0A251ULY9, A0A251UWN7, A0A251V1C9, A0A251V2S6, A0A251VD03, A0A251VDH6, TIFY8, A0A251VSL5
Mixed, incl. Primary amino compound metabolic process, and Tryptophan transport: A0A251RL01, A0A251RL38, A0A251RL95, A0A251SCI2, A0A251SCU7, A0A251SKT3, A0A251SNL4, A0A251SRU5, A0A251U3V7, A0A251U596, A0A251UCV3, A0A251UWN7, A0A251V1C9, A0A251V2S6, A0A251VD03, TIFY8, A0A251VSL5
Mixed, incl. Primary amino compound metabolic process, and Lipase, GDXG, putative histidine active site: A0A251RL01, A0A251RL38, A0A251RL95, A0A251SKT3, A0A251SRU5, A0A251U3V7, A0A251U596, A0A251UCV3, A0A251V1C9, A0A251V2S6, TIFY8, A0A251VSL5
Primary amino compound metabolic process, and Steryl acetyl hydrolase: A0A251RL95, A0A251V1C9, A0A251V2S6, TIFY8, A0A251VSL5
Primary amino compound metabolic process, and Transmembrane amino acid transporter protein: A0A251RL01, A0A251RL38, A0A251SKT3, A0A251U3V7, A0A251U596
Mixed, incl. Copine, C-terminal, and Lipid A metabolic process: A0A251RP23, A0A251RQX4, A0A251RRZ9, A0A251RUF5, A0A251RUH2, A0A251RUK3, A0A251S4I6, A0A251S5K7, A0A251S8G4, A0A251SCE2, A0A251SDU8, A0A251SDY0, A0A251SEC0, A0A251SEH9, A0A251SHL9, AtkdsA1, A0A251SJY3, A0A251SMW1, A0A251SY02, A0A251T237, U553, A0A251T7E0, KDSB, A0A251TBD0, RGLG2, A0A251U9X3, A0A251UAT0, A0A251UKD6, A0A251UMT4, A0A251UR88, A0A251USS7, A0A251UVV8, A0A251V8M4, DCAF1, A0A251VD05, A0A251VK16, KDTA
Copine, C-terminal, and Ribonuclease HII: A0A251RQX4, A0A251RUF5, A0A251RUH2, A0A251RUK3, A0A251S5K7, A0A251SCE2, A0A251SDY0, A0A251SEC0, A0A251SJY3, A0A251T237, A0A251TBD0, A0A251U9X3, A0A251UAT0, A0A251UMT4, A0A251UR88, A0A251USS7, DCAF1, A0A251VD05
Mixed, incl. Ribonuclease HII, and Copine: A0A251RUF5, A0A251RUK3, A0A251S5K7, A0A251SCE2, A0A251SDY0, A0A251T237, A0A251TBD0, A0A251U9X3, A0A251UAT0, A0A251UMT4, A0A251USS7, DCAF1
Mixed, incl. Ribonuclease HII, and STING mediated induction of host immune responses: A0A251S5K7, A0A251SCE2, A0A251T237, A0A251TBD0, A0A251U9X3, A0A251USS7, DCAF1
Lipid A metabolic process, and SIS domain: A0A251RRZ9, A0A251S4I6, A0A251S8G4, A0A251SDU8, A0A251SEH9, A0A251SHL9, AtkdsA1, A0A251SY02, U553, KDSB, A0A251UKD6, A0A251V8M4, KDTA
Lipid A metabolic process, and Cytidylyltransferase activity: A0A251S8G4, A0A251SHL9, AtkdsA1, A0A251SY02, KDSB, A0A251UKD6, A0A251V8M4, KDTA
Mixed, incl. Mitochondrial ribosomal protein L27, and Mitochondrial ribosomal subunit S27: A0A1Y3C073, A0A251TI55, A0A251UTZ1, A0A251UX96, A0A251VMD4
Mixed, incl. tRNA 3-terminal CCA addition, and tRNAHis guanylyltransferase Thg1: A0A251RN14, A0A251RNQ3, A0A251RQ12, A0A251RSP7, A0A251SC72, A0A251SHC7, A0A251SJP8, A0A251SL22, ATPARN, A0A251TKU2, A0A251TNU1, A0A251TQZ0, A0A251TRF0, A0A251TRU1, A0A251TTL2, A0A251TUQ4, A0A251TX89, A0A251U0H1, A0A251U1P5, A0A251U2G1, A0A251U729, A0A251U755, A0A251U8H8, A0A251UMK5, A0A251USP2, A0A251V8R6, DSE1, A0A251VNL8, A0A251VRG2
tRNA 3-terminal CCA addition, and tRNAHis guanylyltransferase Thg1: A0A251RN14, A0A251RNQ3, A0A251RQ12, A0A251RSP7, A0A251SC72, A0A251SJP8, A0A251TNU1, A0A251TQZ0, A0A251TRF0, A0A251TRU1, A0A251TTL2, A0A251TX89, A0A251U0H1, A0A251U1P5, A0A251U2G1, A0A251U729, A0A251U755, A0A251U8H8, A0A251V8R6, DSE1, A0A251VNL8
tRNA 3-terminal CCA addition, and Oligoribonuclease: A0A251RN14, A0A251RNQ3, A0A251RSP7, A0A251SJP8, A0A251TNU1, A0A251U0H1, A0A251U1P5, A0A251U2G1, A0A251U729, A0A251U755, A0A251V8R6, DSE1, A0A251VNL8
tRNA 3-terminal CCA addition, and Response to cisplatin: A0A251RN14, A0A251SJP8, A0A251U0H1, A0A251U755, A0A251V8R6, DSE1
tRNAHis guanylyltransferase Thg1: A0A251SC72, A0A251TQZ0, A0A251TRF0, A0A251TRU1, A0A251TTL2
Mixed, incl. CRM domain-containing protein At3g25440-like, and Probable RNA and SrmB- binding site of polymerase A: A0A251SHC7, A0A251SL22, ATPARN, A0A251TKU2, A0A251TUQ4, A0A251VRG2
Mixed, incl. P-type ATPase, subfamily IIIA, and Inorganic pyrophosphatase: A0A251RQQ7, FRI3, LEA14, AHA9, A0A251RXZ3, A0A251RY06, TMT2, SUP, CDPK, HT1, A0A251SBK2, AtPPa4, FRI2, AHA7, AHA1, A0A251T1P8, A0A251T1Y6, A0A251T701, TPT, A0A251TCY7, A0A251TEQ2, TPT-2, A0A251TK38, ATPRB1, A0A251TLS3, A0A251TLV7, A0A251TPK0, A0A251TQ75, AtPPa6, AAP1, SUC1, ATFER4, A0A251U8Y5, IPYR, A0A251UC16, PMA1, PMA4, MEX1, IPYR-2, A0A251URL5, PMA1-2, GPT1, AHA8, A0A251UXJ6, A0A251UY79, A0A251UZX1, A0A251V2L7, DCT, ANAC019, A0A251V9L2, RAP, AHA6, ERD6, CDPK-2, CRK5, BIR1, rpl10
Mixed, incl. P-type ATPase, subfamily IIIA, and Inorganic pyrophosphatase: A0A251RQQ7, FRI3, AHA9, A0A251RXZ3, A0A251RY06, CDPK, A0A251SBK2, AtPPa4, FRI2, AHA7, AHA1, A0A251T1P8, A0A251T1Y6, A0A251T701, A0A251TCY7, A0A251TEQ2, A0A251TK38, ATPRB1, A0A251TLS3, A0A251TLV7, A0A251TPK0, A0A251TQ75, AtPPa6, ATFER4, A0A251U8Y5, IPYR, A0A251UC16, PMA1, PMA4, IPYR-2, PMA1-2, AHA8, A0A251UXJ6, A0A251UY79, A0A251V2L7, ANAC019, A0A251V9L2, RAP, AHA6, CDPK-2, CRK5, BIR1
P-type ATPase, subfamily IIIA, and Inorganic pyrophosphatase: A0A251RQQ7, FRI3, AHA9, A0A251RXZ3, A0A251RY06, A0A251SBK2, AtPPa4, FRI2, AHA7, AHA1, A0A251T701, A0A251TCY7, A0A251TEQ2, A0A251TK38, A0A251TLS3, A0A251TLV7, A0A251TQ75, AtPPa6, ATFER4, A0A251U8Y5, IPYR, A0A251UC16, PMA1, PMA4, IPYR-2, PMA1-2, AHA8, A0A251UXJ6, A0A251UY79, A0A251V2L7, ANAC019, A0A251V9L2, AHA6
